EMBL GEMs Bacillus chagannorensis DSM 18086: Pyruvate metabolism
Organism: Bacillus chagannorensis DSM 18086
9 reactions and 9 genes.
The model file names no subsystems; reactions are grouped by the subsystem or pathway that their identifiers have in BiGG, VMH, KEGG or MetaCyc, so a group may be only a fragment of its pathway.

1. Acetate kinase (ACKr), EC 2.7.2.15
   Acetate + ATP <-> Acetyl phosphate + ADP  (cytosol)
   Genes: WP_026697424.1

2. Phosphotransacetylase (PTAr), EC 2.3.1.8
   Acetyl-CoA + Phosphate <-> Acetyl phosphate + CoA  (cytosol)
   Genes: WP_035212281.1

3. Acetyl-CoA synthetase (ACS), EC 6.2.1.1
   Acetate + ATP + CoA -> Acetyl-CoA + AMP + Diphosphate  (cytosol)
   Genes: WP_026696470.1

4. Aldose reductase (acetol) (ALR3)
   Acetol + H+ + NADPH -> (S)-Propane-1,2-diol + NADP+  (cytosol)

5. Lactate racemase (LacR), EC 5.1.2.1
   L-Lactate <-> D-Lactate  (cytosol)
   Genes: WP_026697525.1

6. D-Lactaldehyde NAD+ oxidoreductase (glutathione-formylating) (LALDO)
   Reduced glutathione + D-Lactaldehyde + NAD+ <-> H+ + (R)-S-Lactoylglutathione + NADH  (cytosol)
   Genes: WP_051287882.1

7. Pyruvate decarboxylase (PYRDC), EC 4.1.1.1
   H+ + Pyruvate -> Acetaldehyde + CO2  (cytosol)
   Genes: WP_051287967.1

8. Alcohol dehydrogenase  reverse rxn  acetaldehyde   ethanol (ALCD2ir), EC 1.1.1.71
   Acetaldehyde + H+ + NADH -> Ethanol + NAD+  (cytosol)
   Genes: WP_026697550.1 or WP_026698467.1

9. Alcohol dehydrogenase (ethanol) (ALCD2x), EC 1.1.1.71
   Ethanol + NAD+ <-> Acetaldehyde + H+ + NADH  (cytosol)
   Genes: WP_026697550.1 or WP_026698467.1 or WP_035212399.1 or WP_051287882.1